A KEGG organism pathway
Organism: Moraxella cuniculi (Prokaryotes > Bacteria > other Gammaproteobacteria > Moraxella)
Projected from a reference pathway through KEGG orthologs, so not all of it need apply to this organism.

## Reaction sequence 1
Step 1: Acetyl-CoA <=> Acetyl phosphate. Acetyl-CoA + Orthophosphate <=> CoA + Acetyl phosphate (R00230, EC 2.3.1.8). Catalysed by phosphate acetyltransferase: pta (NCTC10297_01972).
Step 2: Acetyl phosphate <=> Acetate. ATP + Acetate <=> ADP + Acetyl phosphate (R00315, EC 2.7.2.1). Catalysed by acetate kinase: ackA (NCTC10297_01973).

## Further reactions
  Taurine => Aminoacetaldehyde + Sulfite. Taurine + 2-Oxoglutarate + Oxygen <=> Sulfite + Aminoacetaldehyde + Succinate + CO2 (R05320, EC 1.14.11.17). Catalysed by taurine dioxygenase: tauD (NCTC10297_00243).

The pathway described above: Taurine and hypotaurine metabolism - Moraxella cuniculi
KEGG pathway mcun00430
Class: Metabolism > Metabolism of other amino acids

## Modules complete in this genome
  Phosphate acetyltransferase-acetate kinase pathway, acetyl-CoA => acetate (M00579)
